A KEGG organism pathway
Organism: Gottschalkiaceae bacterium SANA (Prokaryotes > Bacteria > other Bacillota > unclassified Gottschalkiaceae)
Genes are placed on KEGG's reference pathway by orthology. The organism may not use every step.
Only part of this genome's gene assignments is listed here.

[Reactions]
  Hexanoyl-CoA => trans-Hex-2-enoyl-CoA. Hexanoyl-CoA + FAD <=> trans-Hex-2-enoyl-CoA + FADH2 (R04751, EC 1.3.8.1). Catalysed by butyryl-CoA dehydrogenase: SANA_28300.
  3-Oxohexanoyl-CoA <=> Butanoyl-CoA + Acetyl-CoA. Acetyl-CoA + Butanoyl-CoA <=> CoA + 3-Oxohexanoyl-CoA (R01177, EC 2.3.1.9). Catalysed by acetyl-CoA C-acetyltransferase: SANA_29710.
  Butanoyl-CoA => Crotonoyl-CoA. Butanoyl-CoA + FAD <=> FADH2 + Crotonoyl-CoA (R01175, EC 1.3.8.1). Catalysed by butyryl-CoA dehydrogenase: SANA_28300.
  Acetoacetyl-CoA <=> Acetyl-CoA. 2 Acetyl-CoA <=> CoA + Acetoacetyl-CoA (R00238, EC 2.3.1.9). Catalysed by acetyl-CoA C-acetyltransferase: SANA_29710.
  Primary alcohol <=> Aldehyde. Primary alcohol + NAD+ <=> Aldehyde + NADH + H+ (R00623, EC 1.1.1.1). Catalysed by alcohol dehydrogenase: SANA_07020; acetaldehyde dehydrogenase / alcohol dehydrogenase: adhE (SANA_25870).

The pathway described above: Fatty acid degradation - Gottschalkiaceae bacterium SANA
KEGG pathway gbx00071
Class: Metabolism > Lipid metabolism
